N(7)-methylguanine-tRNA biosynthesis in Mycobacterium shigaense

Class: tRNA modification. Proteins placed by automatic annotation (unreviewed entries).

Member: tRNA (guanine(46)-N(7))-methyltransferase (EC 2.1.1.33). Genes: trmB (MSG_00394, A0A1Z4EC76)
  guanosine(46) in tRNA + S-adenosyl-L-methionine = N(7)-methylguanosine(46) in tRNA + S-adenosyl-L-homocysteine [RHEA:42708]
